Organism: Afipia carboxidovorans OM5. Proteins placed by automatic annotation (unreviewed entries).

Member: anhydro-N-acetylmuramic acid kinase (EC 2.7.1.170). Genes: anmK (OCA5_c20290, B6JHE5)
  1,6-anhydro-N-acetyl-beta-muramate + ATP + H2O = N-acetyl-D-muramate 6-phosphate + ADP + H(+) [RHEA:24952]

Pathway: 1,6-anhydro-N-acetylmuramate degradation (amino-sugar metabolism) in Afipia carboxidovorans OM5.
